5-phospho-alpha-D-ribose 1-diphosphate biosynthesis in Bifidobacterium cebidarum

Class: Metabolic intermediate biosynthesis. Proteins placed by automatic annotation (unreviewed entries).

Sub-pathway: 5-phospho-alpha-D-ribose 1-diphosphate from D-ribose 5-phosphate (route I)
Step 1 of 1: ribose-phosphate diphosphokinase (EC 2.7.6.1). Genes: prs (F7D08_0832, A0A6I1GA60), prs (F7D08_0691, A0A6I1GHR0)
  D-ribose 5-phosphate + ATP = 5-phospho-alpha-D-ribose 1-diphosphate + AMP + H(+) [RHEA:15609]
